D-ribose degradation in Sporosarcina pasteurii

Class: Carbohydrate metabolism. Proteins placed by automatic annotation (unreviewed entries).

Sub-pathway: D-ribose 5-phosphate from beta-D-ribopyranose
Step 2 of 2: ribokinase (EC 2.7.1.15). Genes: rbsK (NCTC4822_01167, A0A380BI30)
  D-ribose + ATP = D-ribose 5-phosphate + ADP + H(+) [RHEA:13697]
